# Protein homeostasis > ubiquitin-proteasome system > ubiquitin-fold protein conjugation > ubiquitin conjugation (ubiquitylation) > ubiquitin-ligase E3 activities > RING-domain E3 ligase activities > RING-H2-class ligase activities > CTL-subclass ligase

Organism: Vaccinium macrocarpon
Source: MapMan bin assignment (PLAZA 5.0)

Genes assigned to this bin (9):
vmacro16433, vmacro08722, vmacro17698, vmacro21183, vmacro17959, vmacro07079, vmacro21501, vmacro08835, vmacro04202

Identifier: 19.2.2.1.4.3.3.3
Parent bin: Protein homeostasis > ubiquitin-proteasome system > ubiquitin-fold protein conjugation > ubiquitin conjugation (ubiquitylation) > ubiquitin-ligase E3 activities > RING-domain E3 ligase activities > RING-H2-class ligase activities
